Vancomycin resistance - Desulfuromonas versatilis
KEGG pathway dve01502
Organism: Desulfuromonas versatilis (Prokaryotes > Bacteria > Thermodesulfobacteriota > Desulfuromonas)
Genes are placed on KEGG's reference pathway by orthology. The organism may not use every step.
Class: Human Diseases > Drug resistance: antimicrobial

Vancomycin (VCM) is a glycopeptide antibiotic agent that inhibits the synthesis of peptidolgycan in the production of bacterial cell walls. It is active in most Gram-positive bacteria and acts by binding to the D-Ala-D-Ala C-terminus of pentapeptide, thus blocking the addition of subunits to the peptidoglycan backbone. The resistance to VCM was first described among enterococci in the late 1980s in Europe. Subsequently, vancomycin-resistant enteococci (VRE) have been observed in many countries. The genes encoding resistance are carried on plasmids that can tranfer themselves from cell to cell and on tranponsons that can jump from plamids to the chromosome. Up to now, at least six resistance operon types are characterized, namely VanA, VanB, VanC, VanD, VanE and VanG. The VanA and VanB operons are detected on plasmids or in the chromosome, whereas the rest are found in the chromosome. In addition, Streptomyces, which is non-pathogenic, non-glycopeptide-producing actinomycete, also shows high-level resistance to VCM. In Streptomyces, novel genes (vanK and vanJ) are characterized with no counterparts found in the resistance clusters of pathogenic bacteria. The expression of vancomycin resistance pathway is induced by the VanS-VanR two component system, and D-Ala-D-Lac or D-Ala-D-Ser dipsipeptides are formed in place of D-Ala-D-Ala dipeptide. Thus, VCM cannot bind to pentadepsipeptide[D-Lac] or pentadepsipeptide[D-Ser]. The D-Ala-D-Lac variation shows high levels of resistance to VCM, especially in VanA type, wheras the D-Ala-D-Ser variation shows low levels of resistance. The modified pepidoglycan can interact with cross-linking enzymes (PBPs), thus cell wall is successfully formed.

Genes
ddl (DESUT3_10340): D-alanine--D-alanine ligase [K01921; EC 6.3.2.4]
DESUT3_27940: hypothetical protein [K01921; EC 6.3.2.4]
DESUT3_27950: hypothetical protein [K01921; EC 6.3.2.4]
alr (DESUT3_09920): alanine racemase [K01775; EC 5.1.1.1]
murF (DESUT3_10270): UDP-N-acetylmuramoyl-tripeptide--D-alanyl-D-alanine ligase [K01929; EC 6.3.2.10]
mraY (DESUT3_10280): phospho-N-acetylmuramoyl-pentapeptide-transferase [K01000; EC 2.7.8.13]
murG (DESUT3_10310): UDP-N-acetylglucosamine--N-acetylmuramyl-(pentapeptide) pyrophosphoryl-undecaprenol N-acetylglucosamine transferase [K02563; EC 2.4.1.227]
DESUT3_05020: membrane protein [K18353]
